Organism: Flavobacterium succinicans. Proteins placed by automatic annotation (unreviewed entries).

Sub-pathway: UDP from UMP (UMPK route)
Step 1 of 1: UMP kinase (EC 2.7.4.22). Genes: pyrH (FLB_18910, A0A199XPP1), pyrH (SAMN05444143_105132, A0A1I4VRE7)
  UMP + ATP = UDP + ADP [RHEA:24400]

Sub-pathway: CTP from UDP
Step 2 of 2: CTP synthase (glutamine hydrolyzing) (EC 6.3.4.2). Genes: pyrG (FLB_07970, A0A199XUF2), pyrG (SAMN05444143_10263, A0A1I4TCD3)
  UTP + L-glutamine + ATP + H2O = CTP + L-glutamate + ADP + phosphate + 2 H(+) [RHEA:26426]
  L-glutamine + H2O = L-glutamate + NH4(+) [RHEA:15889]
  UTP + NH4(+) + ATP = CTP + ADP + phosphate + 2 H(+) [RHEA:16597]

Pathway: CTP biosynthesis via de novo pathway (pyrimidine metabolism) in Flavobacterium succinicans.
